Coenzyme metabolism > pyridoxalphosphate biosynthesis > pyridoxal 5'-phosphate synthase complex
Zea mays, MapMan bin assignment (PLAZA 5.0)

Identifier: 7.7.1
Parent bin: Coenzyme metabolism > pyridoxalphosphate biosynthesis
Child terms with annotated genes: Coenzyme metabolism > pyridoxalphosphate biosynthesis > pyridoxal 5'-phosphate synthase complex > synthase component (2); Coenzyme metabolism > pyridoxalphosphate biosynthesis > pyridoxal 5'-phosphate synthase complex > glutaminase component (1)

Coenzyme metabolism > pyridoxalphosphate biosynthesis > pyridoxal 5'-phosphate synthase complex > synthase component (2):
LOC100272732 LOC100280630

Coenzyme metabolism > pyridoxalphosphate biosynthesis > pyridoxal 5'-phosphate synthase complex > glutaminase component (1):
SMK2
